A KEGG organism pathway
Organism: Neomicrococcus aestuarii (Prokaryotes > Bacteria > Actinomycetota > Neomicrococcus)
The steps and any description are KEGG's general ones. This genome's genes are matched to them by orthology.

Reactions
UDP-glucose <=> UDP-glucuronate. UDP-glucose + H2O + 2 NAD+ <=> UDP-glucuronate + 2 NADH + 2 H+ (R00286, EC 1.1.1.22). Catalysed by UDPglucose 6-dehydrogenase: BHE16_11640.
D-Glucose 1-phosphate => UDP-glucose. UTP + D-Glucose 1-phosphate <=> Diphosphate + UDP-glucose (R00289, EC 2.7.7.9). Catalysed by UTP--glucose-1-phosphate uridylyltransferase: BHE16_11625.
D-Ribulose 5-phosphate <=> D-Xylulose 5-phosphate (R01529, EC 5.1.3.1). Catalysed by ribulose-phosphate 3-epimerase: BHE16_00830.

This pathway is Pentose and glucuronate interconversions - Neomicrococcus aestuarii.
KEGG pathway nae00040
Class: Metabolism > Carbohydrate metabolism
